Pathway: Cobalamin transport and metabolism - Pseudomonas amygdali
KEGG pathway pamg04980
Organism: Pseudomonas amygdali (Prokaryotes > Bacteria > other Gammaproteobacteria > Pseudomonas)
Genes are placed on KEGG's reference pathway by orthology. The organism may not use every step.
Class: Organismal Systems > Digestive system

## Interactions and regulation (reference wiring, genes placed by orthology)
Key: -> activation, -| inhibition, => induced expression, =| repressed expression, --- binding, -+- dissociation, ..> indirect effect, -/- lost interaction, ... state change.
BKM19_024115 [MMAB] -> Cob(II)alamin (binding/association)

## Genes
BKM19_024115: ATP:cob(I)alamin adenosyltransferase [K00798; EC 2.5.1.17]
BKM19_015335: methionine synthase [K00548; EC 2.1.1.13]
